# Polyketide sugar unit biosynthesis - Helicobacter bilis
KEGG pathway hbl00523
Organism: Helicobacter bilis (Prokaryotes > Bacteria > Campylobacterota > Helicobacter)
Derived from the reference map by orthology, which does not show that the pathway is active here.
Class: Metabolism > Metabolism of terpenoids and polyketides

dTDP-L-Rha biosynthesis, Glc-1P => dTDP-L-Rha (module M00793, partly present)
Step 1: D-Glucose 1-phosphate => dTDP-glucose. dTTP + D-Glucose 1-phosphate <=> Diphosphate + dTDP-glucose (R02328, EC 2.7.7.24). Catalysed by glucose-1-phosphate thymidylyltransferase: XJ32_00485.
Step 2: dTDP-glucose => dTDP-4-oxo-6-deoxy-D-glucose. dTDP-glucose <=> dTDP-4-oxo-6-deoxy-D-glucose + H2O (R06513, EC 4.2.1.46). Catalysed by dTDP-glucose 4,6-dehydratase: XJ32_00480.
Step 3: dTDP-4-oxo-6-deoxy-D-glucose <=> dTDP-4-dehydro-beta-L-rhamnose (R06514, EC 5.1.3.13). Catalysed by dTDP-4-dehydrorhamnose 3,5-epimerase: XJ32_07900.
Step 4: dTDP-4-dehydro-beta-L-rhamnose => dTDP-L-rhamnose. Reaction R02777. No gene is listed for this step.
